# Protein biosynthesis > organelle machinery > plastidial ribosome > small ribosomal subunit proteome > component psRPS10

Organism: Micromonas commoda
Source: MapMan bin assignment (PLAZA 5.0)

Genes assigned to this bin (1):
- MCO07G521

Identifier: 17.7.2.2.10
Parent bin: Protein biosynthesis > organelle machinery > plastidial ribosome > small ribosomal subunit proteome
